Spermidine biosynthesis in Romboutsia maritimum

Class: Amine and polyamine biosynthesis. Proteins placed by automatic annotation (unreviewed entries).

Sub-pathway: spermidine from putrescine
Step 1 of 1: spermidine synthase (EC 2.5.1.16). Genes: speE (CHF27_006990, A0A371IT65)
  S-adenosyl 3-(methylsulfanyl)propylamine + putrescine = S-methyl-5'-thioadenosine + spermidine + H(+) [RHEA:12721]
